Organism: Caballeronia telluris. Proteins placed by automatic annotation (unreviewed entries).

Member: chorismate lyase (EC 4.1.3.40). Genes: ubiC (AWB66_00817, A0A158FDK1)
  chorismate = 4-hydroxybenzoate + pyruvate [RHEA:16505]
Member: 4-hydroxybenzoate polyprenyltransferase (EC 2.5.1.39). Genes: ubiA (AWB66_05292, A0A158K477)
  all-trans-octaprenyl diphosphate + 4-hydroxybenzoate = 4-hydroxy-3-(all-trans-octaprenyl)benzoate + diphosphate [RHEA:27782]
Member: 2-methoxy-6-polyprenyl-1,4-benzoquinol methylase (EC 2.1.1.201); demethylmenaquinone methyltransferase (EC 2.1.1.163). Genes: ubiE (AWB66_01214, A0A158FRJ7)
  a 2-methoxy-6-(all-trans-polyprenyl)benzene-1,4-diol + S-adenosyl-L-methionine = a 5-methoxy-2-methyl-3-(all-trans-polyprenyl)benzene-1,4-diol + S-adenosyl-L-homocysteine + H(+) [RHEA:28286]
  a 2-demethylmenaquinol + S-adenosyl-L-methionine = a menaquinol + S-adenosyl-L-homocysteine + H(+) [RHEA:42640]
Member: 4-hydroxy-3-polyprenylbenzoate decarboxylase (EC 4.1.1.98). Genes: ubiD (AWB66_00901, A0A158FHG5)
  a 4-hydroxy-3-(all-trans-polyprenyl)benzoate + H(+) = a 2-(all-trans-polyprenyl)phenol + CO2 [RHEA:41680]
Member: 3-demethylubiquinol 3-O-methyltransferase (EC 2.1.1.64); 2-polyprenyl-6-hydroxyphenol methylase (EC 2.1.1.222). Genes: ubiG (AWB66_04867, A0A158JYT4)
  a 3-demethylubiquinol + S-adenosyl-L-methionine = a ubiquinol + S-adenosyl-L-homocysteine + H(+) [RHEA:44380]
  a 3-(all-trans-polyprenyl)benzene-1,2-diol + S-adenosyl-L-methionine = a 2-methoxy-6-(all-trans-polyprenyl)phenol + S-adenosyl-L-homocysteine + H(+) [RHEA:31411]
Member: 3-demethoxyubiquinol 3-hydroxylase (EC 1.14.99.60). Genes: coq7 (AWB66_04465, A0A158JP81)
  a 5-methoxy-2-methyl-3-(all-trans-polyprenyl)benzene-1,4-diol + AH2 + O2 = a 3-demethylubiquinol + A + H2O [RHEA:50908]
Other members. Genes: ubiK (AWB66_01099, A0A158FP71), ubiB (AWB66_01217, A0A158FRN3), ubiJ (AWB66_01216, A0A158FRP1), AWB66_01259 (A0A158FT44), AWB66_05408 (A0A158K5M4)

Pathway: ubiquinone biosynthesis (cofactor biosynthesis) in Caballeronia telluris.
